Cell cycle organisation > cell cycle control > cyclin-dependent regulation > cyclin activities > cyclin (SDS)
Dioscorea dumetorum, MapMan bin assignment (PLAZA 5.0)

Identifier: 13.1.1.1.11
Parent bin: Cell cycle organisation > cell cycle control > cyclin-dependent regulation > cyclin activities

Genes assigned to this bin (1):
- DDU550G0534
